MapMan bin: RNA processing > mRNA silencing > transacting siRNA pathway > endoribonuclease (DCL4)
Species: Arabidopsis thaliana
Database: MapMan bin assignment (PLAZA 5.0)
Identifier: 16.9.1.3
Parent bin: RNA processing > mRNA silencing > transacting siRNA pathway

Genes assigned to this bin (1):
- DCL4 (dicer-like 4)
